One subsystem of EMBL GEMs Halomonas halodenitrificans DSM 735, a genome-scale metabolic model of Halomonas halodenitrificans DSM 735: 3 reactions and 2 genes.
The model file names no subsystems; reactions are grouped by the subsystem or pathway that their identifiers have in BiGG, VMH, KEGG or MetaCyc, so a group may be only a fragment of its pathway.

1. Dihydroxy acid dehydratase  2 3 dihydroxy 3 methylpentanoate
   (R)-2,3-Dihydroxy-3-methylpentanoate -> H2O + R 2 Oxo 3 methylpentanoate  (cytosol)

2. Isoleucine dehydrogenase, EC 1.4.1.20, 1.4.1.9
   H2O + L-Isoleucine + NAD+ <-> H+ + NADH + Ammonium + R 2 Oxo 3 methylpentanoate  (cytosol)
   Genes: WP_027961124.1

3. Tryptophanase  L cysteine, EC 4.4.1.1, 4.4.1.28, 4.4.1.8
   L-Cysteine + H2O -> H+ + Hydrogen sulfide + Ammonium + Pyruvate  (cytosol)
   Genes: WP_027960605.1

Genes: WP_027961124.1, WP_027960605.1

Subsystem: Amino acids and related molecules